CDP-diacylglycerol biosynthesis in Mycetohabitans endofungorum

Class: Phospholipid metabolism. Proteins placed by automatic annotation (unreviewed entries).

Sub-pathway: CDP-diacylglycerol from sn-glycerol 3-phosphate
Step 3 of 3: phosphatidate cytidylyltransferase (EC 2.7.7.41). Genes: B0O95_104169 (A0A2P5KBX5)
  a 1,2-diacyl-sn-glycero-3-phosphate + CTP + H(+) = a CDP-1,2-diacyl-sn-glycerol + diphosphate [RHEA:16229]
